Fatty acid metabolism in Dipodomys ordii

Class: Lipid metabolism. Proteins placed by automatic annotation (unreviewed entries).

Member: palmitoyl-CoA hydrolase (EC 3.1.2.2). Genes: Acot7 (A0A1S3GQ59)
  hexadecanoyl-CoA + H2O = hexadecanoate + CoA + H(+) [RHEA:16645]
  tetradecanoyl-CoA + H2O = tetradecanoate + CoA + H(+) [RHEA:40119]
  dodecanoyl-CoA + H2O = dodecanoate + CoA + H(+) [RHEA:30135]
  decanoyl-CoA + H2O = decanoate + CoA + H(+) [RHEA:40059]
  octadecanoyl-CoA + H2O = octadecanoate + CoA + H(+) [RHEA:30139]
  (9Z)-octadecenoyl-CoA + H2O = (9Z)-octadecenoate + CoA + H(+) [RHEA:40139]
  octanoyl-CoA + H2O = octanoate + CoA + H(+) [RHEA:30143]
Member: palmitoyl-CoA hydrolase (EC 3.1.2.2). Genes: Acot7 (A0A1S3GQ72)
  hexadecanoyl-CoA + H2O = hexadecanoate + CoA + H(+) [RHEA:16645]
  tetradecanoyl-CoA + H2O = tetradecanoate + CoA + H(+) [RHEA:40119]
  dodecanoyl-CoA + H2O = dodecanoate + CoA + H(+) [RHEA:30135]
  decanoyl-CoA + H2O = decanoate + CoA + H(+) [RHEA:40059]
  (9Z)-octadecenoyl-CoA + H2O = (9Z)-octadecenoate + CoA + H(+) [RHEA:40139]
  octadecanoyl-CoA + H2O = octadecanoate + CoA + H(+) [RHEA:30139]
  octanoyl-CoA + H2O = octanoate + CoA + H(+) [RHEA:30143]
Member: palmitoyl-CoA hydrolase (EC 3.1.2.2). Genes: Acot11 (A0A1S3FNZ5)
  hexadecanoyl-CoA + H2O = hexadecanoate + CoA + H(+) [RHEA:16645]
  tetradecanoyl-CoA + H2O = tetradecanoate + CoA + H(+) [RHEA:40119]
  dodecanoyl-CoA + H2O = dodecanoate + CoA + H(+) [RHEA:30135]
  butanoyl-CoA + H2O = butanoate + CoA + H(+) [RHEA:40111]
Member: palmitoyl-CoA hydrolase (EC 3.1.2.2). Genes: Acot7 (A0A1S3GQD3)
  hexadecanoyl-CoA + H2O = hexadecanoate + CoA + H(+) [RHEA:16645]
  tetradecanoyl-CoA + H2O = tetradecanoate + CoA + H(+) [RHEA:40119]
  decanoyl-CoA + H2O = decanoate + CoA + H(+) [RHEA:40059]
  dodecanoyl-CoA + H2O = dodecanoate + CoA + H(+) [RHEA:30135]
  octadecanoyl-CoA + H2O = octadecanoate + CoA + H(+) [RHEA:30139]
  (9Z)-octadecenoyl-CoA + H2O = (9Z)-octadecenoate + CoA + H(+) [RHEA:40139]
  octanoyl-CoA + H2O = octanoate + CoA + H(+) [RHEA:30143]
Member: palmitoyl-CoA hydrolase (EC 3.1.2.2). Genes: Acot7 (A0A1S3GQ77)
  hexadecanoyl-CoA + H2O = hexadecanoate + CoA + H(+) [RHEA:16645]
  tetradecanoyl-CoA + H2O = tetradecanoate + CoA + H(+) [RHEA:40119]
  decanoyl-CoA + H2O = decanoate + CoA + H(+) [RHEA:40059]
  dodecanoyl-CoA + H2O = dodecanoate + CoA + H(+) [RHEA:30135]
  (9Z)-octadecenoyl-CoA + H2O = (9Z)-octadecenoate + CoA + H(+) [RHEA:40139]
  octadecanoyl-CoA + H2O = octadecanoate + CoA + H(+) [RHEA:30139]
  octanoyl-CoA + H2O = octanoate + CoA + H(+) [RHEA:30143]
Member: unspecific monooxygenase (EC 1.14.14.1). Genes: LOC105998603 (A0A1S3GJ59), LOC106000254 (A0A1S3GQ58)
  an organic molecule + reduced [NADPH--hemoprotein reductase] + O2 = an alcohol + oxidized [NADPH--hemoprotein reductase] + H2O + H(+) [RHEA:17149]
  (5Z,8Z,11Z,14Z,17Z)-eicosapentaenoate + reduced [NADPH--hemoprotein reductase] + O2 = 19-hydroxy-(5Z,8Z,11Z,14Z,17Z)-eicosapentaenoate + oxidized [NADPH--hemoprotein reductase] + H2O + H(+) [RHEA:39787]
  (5Z,8Z,11Z)-eicosatrienoate + reduced [NADPH--hemoprotein reductase] + O2 = 19-hydroxy-(5Z,8Z,11Z)-eicosatrienoate + oxidized [NADPH--hemoprotein reductase] + H2O + H(+) [RHEA:50076]
  dodecanoate + reduced [NADPH--hemoprotein reductase] + O2 = 11-hydroxydodecanoate + oxidized [NADPH--hemoprotein reductase] + H2O + H(+) [RHEA:39751]
  (4Z,7Z,10Z,13Z,16Z,19Z)-docosahexaenoate + reduced [NADPH--hemoprotein reductase] + O2 = 21-hydroxy-(4Z,7Z,10Z,13Z,16Z,19Z)-docosahexaenoate + oxidized [NADPH--hemoprotein reductase] + H2O + H(+) [RHEA:50088]
  tetradecanoate + reduced [NADPH--hemoprotein reductase] + O2 = 13-hydroxytetradecanoate + oxidized [NADPH--hemoprotein reductase] + H2O + H(+) [RHEA:50096]
Member. Genes: Acot12 (A0A1S3F498)
  butanoyl-CoA + H2O = butanoate + CoA + H(+) [RHEA:40111]
Member: acetyl-CoA hydrolase (EC 3.1.2.1). Genes: Acot12 (A0A1S3F589)
  butanoyl-CoA + H2O = butanoate + CoA + H(+) [RHEA:40111]
  hexanoyl-CoA + H2O = hexanoate + CoA + H(+) [RHEA:40115]
  acetyl-CoA + H2O = acetate + CoA + H(+) [RHEA:20289]
Other members. Genes: LOC105991639 (A0A1S3FT68)
